Organism: Fragaria vesca
Source: MapMan bin assignment (PLAZA 5.0)

Genes assigned to this bin (1):
- FvH4_6g47850

MapMan bin: Protein modification > phosphorylation > CAMK protein kinase superfamily > SNF1-related SnRK1 kinase complex > catalytic subunit alpha
Identifier: 18.4.5.1.1
Parent bin: Protein modification > phosphorylation > CAMK protein kinase superfamily > SNF1-related SnRK1 kinase complex
